Lipopolysaccharide biosynthesis in Flavobacterium aquatile LMG 4008 = ATCC 11947

Class: Bacterial outer membrane biogenesis. Proteins placed by automatic annotation (unreviewed entries).

Member: 3-deoxy-8-phosphooctulonate synthase (EC 2.5.1.55). Genes: LG45_12525 (A0A095TXG8)
  D-arabinose 5-phosphate + phosphoenolpyruvate + H2O = 3-deoxy-alpha-D-manno-2-octulosonate-8-phosphate + phosphate [RHEA:14053]
